Organism: Sporobacter termitidis DSM 10068. Proteins placed by automatic annotation (unreviewed entries).

Member: phenylacetate--CoA ligase (EC 6.2.1.30). Genes: SAMN02745823_00209 (A0A1M5TSC1)
  2-phenylacetate + ATP + CoA = phenylacetyl-CoA + AMP + diphosphate [RHEA:20956]

Pathway: phenylacetate degradation (aromatic compound metabolism) in Sporobacter termitidis DSM 10068.
